# Cyanoamino acid metabolism - Photorhabdus thracensis
KEGG pathway ptt00460
Organism: Photorhabdus thracensis (Prokaryotes > Bacteria > Enterobacteria > Photorhabdus)
The steps and any description are KEGG's general ones. This genome's genes are matched to them by orthology.
Class: Metabolism > Metabolism of other amino acids

## Reactions
Formamide => Ammonia. Formamide + H2O <=> Formate + Ammonia (R00524, EC 3.5.1.49). Catalysed by formamidase: amiF (VY86_09650).
alpha-Aminopropiononitrile => Alanine. alpha-Aminopropiononitrile + 2 H2O <=> Alanine + Ammonia (R03542, EC 3.5.5.1). Catalysed by nitrilase: VY86_11760.
gamma-Amino-gamma-cyanobutanoate => Glutamate. gamma-Amino-gamma-cyanobutanoate + 2 H2O <=> Glutamate + Ammonia (R01887, EC 3.5.5.1). Catalysed by nitrilase: VY86_11760.
L-Aspartate => L-Asparagine. ATP + L-Aspartate + Ammonia <=> AMP + Diphosphate + L-Asparagine (R00483, EC 6.3.1.1). Catalysed by aspartate--ammonia ligase: VY86_08145.
L-Asparagine => L-Aspartate. L-Asparagine + H2O <=> L-Aspartate + Ammonia (R00485, EC 3.5.1.1). Catalysed by L-asparaginase: ansB (VY86_15760), ansA (VY86_18765).
3-Cyano-L-alanine => gamma-Glutamyl-beta-cyanoalanine. 3-Cyano-L-alanine + L-Glutamate <=> gamma-Glutamyl-beta-cyanoalanine + H2O (R03970, EC 2.3.2.2). Catalysed by gamma-glutamyltranspeptidase / glutathione hydrolase: VY86_02510.
3-Aminopropiononitrile => gamma-Glutamyl-beta-aminopropiononitrile. 3-Aminopropiononitrile + L-Glutamate <=> gamma-Glutamyl-beta-aminopropiononitrile + H2O (R03971, EC 2.3.2.2). Catalysed by gamma-glutamyltranspeptidase / glutathione hydrolase: VY86_02510.
Glycine <=> L-Serine. 5,10-Methylenetetrahydrofolate + Glycine + H2O <=> Tetrahydrofolate + L-Serine (R00945, EC 2.1.2.1). Catalysed by glycine hydroxymethyltransferase: VY86_00875.
